MapMan bin: Carbohydrate metabolism > sucrose metabolism > degradation > invertase activities > cell wall acid beta-fructofuranosidase (CWIN)
Species: Physcomitrium patens
Database: MapMan bin assignment (MapMan store resource 542)
Identifier: 3.1.4.1.1
Parent bin: Carbohydrate metabolism > sucrose metabolism > degradation > invertase activities

Genes assigned to this bin (2):
- pp3c15_22540v3.1
- pp3c2_31490v3.1
